# Peptidoglycan biosynthesis - Anaerohalosphaera lusitana
KEGG pathway alus00550
Organism: Anaerohalosphaera lusitana (Prokaryotes > Bacteria > Planctomycetota > Anaerohalosphaera)
Projected from a reference pathway through KEGG orthologs, so not all of it need apply to this organism.
Class: Metabolism > Glycan biosynthesis and metabolism

[Reactions]
- UDP-N-acetyl-alpha-D-glucosamine => UDP-N-acetyl-3-(1-carboxyvinyl)-D-glucosamine. Phosphoenolpyruvate + UDP-N-acetyl-alpha-D-glucosamine <=> UDP-N-acetyl-3-(1-carboxyvinyl)-D-glucosamine + Orthophosphate (R00660, EC 2.5.1.7). Catalysed by UDP-N-acetylglucosamine 1-carboxyvinyltransferase: murA (STSP2_02756).
- UDP-N-acetyl-3-(1-carboxyvinyl)-D-glucosamine => UDP-N-acetylmuramate. UDP-N-acetylmuramate + NAD+ <=> UDP-N-acetyl-3-(1-carboxyvinyl)-D-glucosamine + NADH + H+ (R03191, EC 1.3.1.98). Catalysed by UDP-N-acetylmuramate dehydrogenase: murB (STSP2_03410).
- UDP-N-acetylmuramate => UDP-N-acetylmuramoyl-L-alanine. ATP + UDP-N-acetylmuramate + L-Alanine <=> ADP + Orthophosphate + UDP-N-acetylmuramoyl-L-alanine (R03193, EC 6.3.2.8). Catalysed by UDP-N-acetylmuramate--alanine ligase: murC (STSP2_03411).
- UDP-N-acetylmuramoyl-L-alanine => UDP-N-acetylmuramoyl-L-alanyl-D-glutamate. ATP + UDP-N-acetylmuramoyl-L-alanine + D-Glutamate <=> ADP + Orthophosphate + UDP-N-acetylmuramoyl-L-alanyl-D-glutamate (R02783, EC 6.3.2.9). Catalysed by UDP-N-acetylmuramoylalanine--D-glutamate ligase: murD (STSP2_00818).
- UDP-N-acetylmuramoyl-L-alanyl-gamma-D-glutamyl-L-lysine + D-Alanyl-D-alanine => UDPMurNAc(oyl-L-Ala-D-gamma-Glu-L-Lys-D-Ala-D-Ala). ATP + UDP-N-acetylmuramoyl-L-alanyl-gamma-D-glutamyl-L-lysine + D-Alanyl-D-alanine <=> ADP + Orthophosphate + UDPMurNAc(oyl-L-Ala-D-gamma-Glu-L-Lys-D-Ala-D-Ala) (R04573, EC 6.3.2.10). Catalysed by UDP-N-acetylmuramoyl-tripeptide--D-alanyl-D-alanine ligase: murF (STSP2_00837).
- UDPMurNAc(oyl-L-Ala-D-gamma-Glu-L-Lys-D-Ala-D-Ala) + di-trans,poly-cis-Undecaprenyl phosphate => MurAc(oyl-L-Ala-D-gamma-Glu-L-Lys-D-Ala-D-Ala)-diphospho-undecaprenol. UDPMurNAc(oyl-L-Ala-D-gamma-Glu-L-Lys-D-Ala-D-Ala) + di-trans,poly-cis-Undecaprenyl phosphate <=> UMP + MurAc(oyl-L-Ala-D-gamma-Glu-L-Lys-D-Ala-D-Ala)-diphospho-undecaprenol (R05629, EC 2.7.8.13). Catalysed by phospho-N-acetylmuramoyl-pentapeptide-transferase: mraY (STSP2_00838).
- MurAc(oyl-L-Ala-D-gamma-Glu-L-Lys-D-Ala-D-Ala)-diphospho-undecaprenol => Undecaprenyl-diphospho-N-acetylmuramoyl-(N-acetylglucosamine)-L-alanyl-gamma-D-glutamyl-L-lysyl-D-alanyl-D-alanine. MurAc(oyl-L-Ala-D-gamma-Glu-L-Lys-D-Ala-D-Ala)-diphospho-undecaprenol + UDP-N-acetyl-alpha-D-glucosamine <=> Undecaprenyl-diphospho-N-acetylmuramoyl-(N-acetylglucosamine)-L-alanyl-gamma-D-glutamyl-L-lysyl-D-alanyl-D-alanine + UDP (R05662, EC 2.4.1.227). Catalysed by UDP-N-acetylglucosamine--N-acetylmuramyl-(pentapeptide) pyrophosphoryl-undecaprenol N-acetylglucosamine transferase: murG (STSP2_00802).
- UDP-N-acetylmuramoyl-L-alanyl-D-glutamate => UDP-N-acetylmuramoyl-L-alanyl-gamma-D-glutamyl-meso-2,6-diaminopimelate. ATP + UDP-N-acetylmuramoyl-L-alanyl-D-glutamate + meso-2,6-Diaminoheptanedioate <=> ADP + Orthophosphate + UDP-N-acetylmuramoyl-L-alanyl-gamma-D-glutamyl-meso-2,6-diaminopimelate (R02788, EC 6.3.2.13). Catalysed by UDP-N-acetylmuramoyl-L-alanyl-D-glutamate--2,6-diaminopimelate ligase: murE (STSP2_00834).
- UDP-N-acetylmuramoyl-L-alanyl-gamma-D-glutamyl-meso-2,6-diaminopimelate + D-Alanyl-D-alanine => UDP-N-acetylmuramoyl-L-alanyl-D-glutamyl-6-carboxy-L-lysyl-D-alanyl-D-alanine. ATP + UDP-N-acetylmuramoyl-L-alanyl-gamma-D-glutamyl-meso-2,6-diaminopimelate + D-Alanyl-D-alanine <=> ADP + Orthophosphate + UDP-N-acetylmuramoyl-L-alanyl-D-glutamyl-6-carboxy-L-lysyl-D-alanyl-D-alanine (R04617, EC 6.3.2.10). Catalysed by UDP-N-acetylmuramoyl-tripeptide--D-alanyl-D-alanine ligase: murF.
- UDP-N-acetylmuramoyl-L-alanyl-D-glutamyl-6-carboxy-L-lysyl-D-alanyl-D-alanine + di-trans,poly-cis-Undecaprenyl phosphate => Undecaprenyl-diphospho-N-acetylmuramoyl-L-alanyl-D-glutamyl-meso-2,6-diaminopimeloyl-D-alanyl-D-alanine. UDP-N-acetylmuramoyl-L-alanyl-D-glutamyl-6-carboxy-L-lysyl-D-alanyl-D-alanine + di-trans,poly-cis-Undecaprenyl phosphate <=> UMP + Undecaprenyl-diphospho-N-acetylmuramoyl-L-alanyl-D-glutamyl-meso-2,6-diaminopimeloyl-D-alanyl-D-alanine (R05630, EC 2.7.8.13). Catalysed by phospho-N-acetylmuramoyl-pentapeptide-transferase: mraY.
- Undecaprenyl-diphospho-N-acetylmuramoyl-L-alanyl-D-glutamyl-meso-2,6-diaminopimeloyl-D-alanyl-D-alanine => Undecaprenyl-diphospho-N-acetylmuramoyl-(N-acetylglucosamine)-L-alanyl-D-glutamyl-meso-2,6-diaminopimeloyl-D-alanyl-D-alanine. Undecaprenyl-diphospho-N-acetylmuramoyl-L-alanyl-D-glutamyl-meso-2,6-diaminopimeloyl-D-alanyl-D-alanine + UDP-N-acetyl-alpha-D-glucosamine <=> Undecaprenyl-diphospho-N-acetylmuramoyl-(N-acetylglucosamine)-L-alanyl-D-glutamyl-meso-2,6-diaminopimeloyl-D-alanyl-D-alanine + UDP (R05032, EC 2.4.1.227). Catalysed by UDP-N-acetylglucosamine--N-acetylmuramyl-(pentapeptide) pyrophosphoryl-undecaprenol N-acetylglucosamine transferase: murG.
- UDP-N-acetyl-3-(1-carboxyvinyl)-D-glucosamine => UDP-N-acetylmuramate. UDP-N-acetylmuramate + NADP+ <=> UDP-N-acetyl-3-(1-carboxyvinyl)-D-glucosamine + NADPH + H+ (R03192, EC 1.3.1.98). Catalysed by UDP-N-acetylmuramate dehydrogenase: murB.
- D-Alanine <=> D-Alanyl-D-alanine. ATP + 2 D-Alanine <=> ADP + Orthophosphate + D-Alanyl-D-alanine (R01150, EC 6.3.2.4). Catalysed by D-alanine-D-alanine ligase: ddlB (STSP2_03409).
- trans,trans-Farnesyl diphosphate => di-trans,poly-cis-Undecaprenyl diphosphate. trans,trans-Farnesyl diphosphate + 8 Isopentenyl diphosphate <=> di-trans,poly-cis-Undecaprenyl diphosphate + 8 Diphosphate (R06447, EC 2.5.1.31). Catalysed by undecaprenyl diphosphate synthase: uppS (STSP2_00770).
- di-trans,poly-cis-Undecaprenyl diphosphate => di-trans,poly-cis-Undecaprenyl phosphate. di-trans,poly-cis-Undecaprenyl diphosphate + H2O <=> di-trans,poly-cis-Undecaprenyl phosphate + Orthophosphate (R05627, EC 3.6.1.27). Catalysed by undecaprenyl-diphosphatase: uppP (STSP2_00766).

[Other genes on the map]
- ftsW_2 (STSP2_00801): Cell division protein FtsW [K03588; EC 2.4.99.28]
- ftsW_1 (STSP2_00210): Cell division protein FtsW [K05837; EC 2.4.99.28]
- pbpA (STSP2_03320): Penicillin-binding protein [K05515; EC 3.4.16.4]
- spoVD (STSP2_03321): Sporulation-specific penicillin-binding protein [K08384]
- (sporulation-specific: penicillin-binding protein)
- dac (STSP2_02253): D-alanyl-D-alanine carboxypeptidase precursor [K07259; EC 3.4.16.4, 3.4.21.-]
